# beta-Alanine metabolism - Burkholderia ubonensis
KEGG pathway bub00410
Organism: Burkholderia ubonensis (Prokaryotes > Bacteria > Betaproteobacteria > Burkholderia)
Projected from a reference pathway through KEGG orthologs, so not all of it need apply to this organism.
Class: Metabolism > Metabolism of other amino acids

[Pyrimidine degradation, uracil => beta-alanine, thymine => 3-aminoisobutanoate (module M00046, complete in this genome)]
1) Uracil <=> 5,6-Dihydrouracil. 5,6-Dihydrouracil + NAD+ <=> Uracil + NADH + H+ (R00977, EC 1.3.1.1). Catalysed by dihydropyrimidine dehydrogenase (NAD+) subunit PreT: BW23_6312; dihydropyrimidine dehydrogenase (NAD+) subunit PreA: BW23_6311.
2) 5,6-Dihydrouracil <=> 3-Ureidopropionate. 5,6-Dihydrouracil + H2O <=> 3-Ureidopropionate (R02269, EC 3.5.2.2). Catalysed by dihydropyrimidinase: hydA (BW23_6309).
3) 3-Ureidopropionate <=> beta-Alanine. 3-Ureidopropionate + H2O <=> beta-Alanine + CO2 + Ammonia (R00905, EC 3.5.1.6). Catalysed by beta-ureidopropionase / N-carbamoyl-L-amino-acid hydrolase: BW23_4894, BW23_6313.
4) New starting compound: Thymine => (R)-5,6-Dihydrothymine. (R)-5,6-Dihydrothymine + NAD+ <=> Thymine + NADH + H+ (R11026, EC 1.3.1.1). Catalysed by dihydropyrimidine dehydrogenase (NAD+) subunit PreT: BW23_6312; dihydropyrimidine dehydrogenase (NAD+) subunit PreA: BW23_6311.
5) (R)-5,6-Dihydrothymine => (R)-3-Ureidoisobutyrate. (R)-5,6-Dihydrothymine + H2O <=> (R)-3-Ureidoisobutyrate (R03055, EC 3.5.2.2). Catalysed by dihydropyrimidinase: hydA.
6) (R)-3-Ureidoisobutyrate => (R)-3-Amino-2-methylpropanoate. (R)-3-Ureidoisobutyrate + H2O <=> (R)-3-Amino-2-methylpropanoate + CO2 + Ammonia (R04666, EC 3.5.1.6). Catalysed by beta-ureidopropionase / N-carbamoyl-L-amino-acid hydrolase: BW23_4894, BW23_6313.

[Further reactions]
  Propenoyl-CoA <=> 3-Hydroxypropionyl-CoA. 3-Hydroxypropionyl-CoA <=> Propenoyl-CoA + H2O (R03045, EC 4.2.1.17). Catalysed by enoyl-CoA hydratase: BW23_1205.
  3-Oxopropanoate => Acetyl-CoA. 3-Oxopropanoate + CoA + NAD+ <=> Acetyl-CoA + CO2 + NADH + H+ (R00705, EC 1.2.1.18, 1.2.1.27). Catalysed by malonate-semialdehyde dehydrogenase (acetylating) / methylmalonate-semialdehyde dehydrogenase: mmsA (BW23_1627), mmsA (BW23_3394), mmsA (BW23_4848), mmsA (BW23_5122).
  3-Oxopropanoate => Acetyl-CoA. 3-Oxopropanoate + CoA + NADP+ <=> Acetyl-CoA + CO2 + NADPH + H+ (R00706, EC 1.2.1.18). Catalysed by malonate-semialdehyde dehydrogenase (acetylating) / methylmalonate-semialdehyde dehydrogenase: mmsA.
  3-Oxopropanoate <=> beta-Alanine. L-Alanine + 3-Oxopropanoate <=> Pyruvate + beta-Alanine (R00907, EC 2.6.1.18). Catalysed by beta-alanine--pyruvate transaminase: BW23_5121, BW23_817.
  beta-Alanine <=> 3-Oxopropanoate. beta-Alanine + 2-Oxoglutarate <=> 3-Oxopropanoate + L-Glutamate (R00908, EC 2.6.1.19). Catalysed by 4-aminobutyrate aminotransferase: gabT (BW23_3797).
  beta-Alanine => Pantothenate. ATP + (R)-Pantoate + beta-Alanine <=> AMP + Diphosphate + Pantothenate (R02473, EC 6.3.2.1). Catalysed by pantoate--beta-alanine ligase: panC (BW23_2442).
  L-Aspartate => beta-Alanine. L-Aspartate <=> beta-Alanine + CO2 (R00489, EC 4.1.1.11). Catalysed by aspartate 1-decarboxylase: panD (BW23_2441).
  3-Aminopropanal => beta-Alanine. 3-Aminopropanal + NAD+ + H2O <=> beta-Alanine + NADH + H+ (R00904, EC 1.2.1.3). Catalysed by aldehyde dehydrogenase (NAD+): BW23_2466, BW23_3223, BW23_5972.
  4-Aminobutyraldehyde => 4-Aminobutanoate. 4-Aminobutyraldehyde + NAD+ + H2O <=> 4-Aminobutanoate + NADH + H+ (R02549, EC 1.2.1.19, 1.2.1.3). Catalysed by aldehyde dehydrogenase (NAD+): BW23_2466, BW23_3223, BW23_5972; aminobutyraldehyde dehydrogenase: BW23_6326.

[Compounds on the reference map, across all species]
Acetyl-CoA; L-Aspartate; Malonyl-CoA; beta-Alanine; Propanoyl-CoA; Uracil; L-Histidine; 3-Oxopropanoate; Spermidine; 4-Aminobutanoate; Malonate; Carnosine; 5,6-Dihydrouracil; 4-Aminobutyraldehyde; Spermine; Propynoate; Pantothenate; Propenoyl-CoA; 1,3-Diaminopropane; 3-Hydroxypropanoate; N-Acetyl-beta-alanine; beta-Alanyl-N(pi)-methyl-L-histidine; beta-Alanyl-CoA; 3-Ureidopropionate; D-4'-Phosphopantothenate; Quinolinate; beta-Alanyl-L-arginine; beta-Alanyl-L-lysine; 3-Aminopropanal; 3-Hydroxypropionyl-CoA; beta-Nitropropanoate; 3-Aminopropiononitrile

[Modules complete in this genome]
  Pyrimidine degradation, uracil => beta-alanine, thymine => 3-aminoisobutanoate (M00046)

[Related pathways]
  Fatty acid biosynthesis; Pyrimidine metabolism; Alanine, aspartate and glutamate metabolism; Arginine and proline metabolism; Cyanoamino acid metabolism; Propanoate metabolism; Pantothenate and CoA biosynthesis
